Cell cycle organisation > organellar DNA replication > type-Ia DNA topoisomerase
Carpinus fangiana, MapMan bin assignment (PLAZA 5.0)

Identifier: 13.5.4
Parent bin: Cell cycle organisation > organellar DNA replication

Genes assigned to this bin (1):
- Cfa013296
